Pathway: Histidine metabolism - Halorhabdus tiamatea
KEGG pathway hti00340
Organism: Halorhabdus tiamatea (Prokaryotes > Archaea > Methanobacteriota > Halorhabdus)
The steps and any description are KEGG's general ones. This genome's genes are matched to them by orthology.
Only part of this genome's gene assignments is listed here.
Class: Metabolism > Amino acid metabolism

## Histidine biosynthesis, PRPP => histidine (module M00026, complete in this genome)
(1) 5-Phospho-alpha-D-ribose 1-diphosphate <=> 1-(5-Phospho-D-ribosyl)-ATP. 1-(5-Phospho-D-ribosyl)-ATP + Diphosphate <=> ATP + 5-Phospho-alpha-D-ribose 1-diphosphate (R01071, EC 2.4.2.17). Catalysed by ATP phosphoribosyltransferase: HTIA_1522.
(2) 1-(5-Phospho-D-ribosyl)-ATP => Phosphoribosyl-AMP. 1-(5-Phospho-D-ribosyl)-ATP + H2O <=> Phosphoribosyl-AMP + Diphosphate (R04035, EC 3.6.1.31). Catalysed by phosphoribosyl-ATP pyrophosphohydrolase: HTIA_1307.
(3) Phosphoribosyl-AMP => 5-(5-Phospho-D-ribosylaminoformimino)-1-(5-phosphoribosyl)-imidazole-4-carboxamide. Phosphoribosyl-AMP + H2O <=> 5-(5-Phospho-D-ribosylaminoformimino)-1-(5-phosphoribosyl)-imidazole-4-carboxamide (R04037, EC 3.5.4.19). Catalysed by phosphoribosyl-AMP cyclohydrolase: HTIA_1330.
(4) 5-(5-Phospho-D-ribosylaminoformimino)-1-(5-phosphoribosyl)-imidazole-4-carboxamide <=> N-(5'-Phospho-D-1'-ribulosylformimino)-5-amino-1-(5''-phospho-D-ribosyl)-4-imidazolecarboxamide (R04640, EC 5.3.1.16). Catalysed by phosphoribosylformimino-5-aminoimidazole carboxamide ribotide isomerase: HTIA_2089.
(5) N-(5'-Phospho-D-1'-ribulosylformimino)-5-amino-1-(5''-phospho-D-ribosyl)-4-imidazolecarboxamide => D-erythro-1-(Imidazol-4-yl)glycerol 3-phosphate. N-(5'-Phospho-D-1'-ribulosylformimino)-5-amino-1-(5''-phospho-D-ribosyl)-4-imidazolecarboxamide + L-Glutamine <=> D-erythro-1-(Imidazol-4-yl)glycerol 3-phosphate + 1-(5'-Phosphoribosyl)-5-amino-4-imidazolecarboxamide + L-Glutamate (R04558, EC 4.3.2.10). Catalysed by imidazole glycerol-phosphate synthase subunit HisF: hisF (HTIA_0376); imidazole glycerol-phosphate synthase subunit HisH: HTIA_1337.
(6) D-erythro-1-(Imidazol-4-yl)glycerol 3-phosphate => 3-(Imidazol-4-yl)-2-oxopropyl phosphate. D-erythro-1-(Imidazol-4-yl)glycerol 3-phosphate <=> 3-(Imidazol-4-yl)-2-oxopropyl phosphate + H2O (R03457, EC 4.2.1.19). Catalysed by imidazoleglycerol-phosphate dehydratase: HTIA_2087.
(7) 3-(Imidazol-4-yl)-2-oxopropyl phosphate <=> L-Histidinol phosphate. L-Histidinol phosphate + 2-Oxoglutarate <=> 3-(Imidazol-4-yl)-2-oxopropyl phosphate + L-Glutamate (R03243, EC 2.6.1.9). Catalysed by histidinol-phosphate aminotransferase: hisC (HTIA_0542).
(8) L-Histidinol phosphate => L-Histidinol. L-Histidinol phosphate + H2O <=> L-Histidinol + Orthophosphate (R03013, EC 3.1.3.15). Catalysed by histidinol-phosphatase (PHP family): HTIA_0495.
(9) L-Histidinol => L-Histidinal. L-Histidinol + NAD+ <=> L-Histidinal + NADH + H+ (R03012, EC 1.1.1.23). Catalysed by histidinol dehydrogenase: HTIA_0291.
(10) L-Histidinal => L-Histidine. L-Histidinal + H2O + NAD+ <=> L-Histidine + NADH + H+ (R01163, EC 1.1.1.23). Catalysed by histidinol dehydrogenase: HTIA_0291.

## Modules complete in this genome
Histidine biosynthesis, PRPP => histidine (M00026)
